Minicystis-rosea (paromita98/RECONSTRUCTION-OF-GENOME-SCALE-METABOLIC-MODEL): curcuminoid biosynthesis
Organism: Minicystis rosea
8 reactions and 6 genes.

1. 4-Coumarate:CoA ligase (AMP-forming), EC 6.2.1.12
   ATP + CoA + 4-Coumarate → H+ + AMP + PPi + 4-Coumaroyl-CoA  (cytosol)
   Genes: NZ_CP016211_1_5548395_5550164

2. Caffeate:CoA ligase (AMP-forming), EC 6.2.1.12
   ATP + CoA + Caffeate → H+ + AMP + PPi + Caffeoyl-CoA  (cytosol)
   Genes: NZ_CP016211_1_5548395_5550164

3. S-Adenosyl-L-methionine:caffeoyl-CoA 3-O-methyltransferase, EC 2.1.1.104
   S-Adenosyl-L-methionine + Caffeoyl-CoA ⇌ H+ + S-Adenosyl-homocysteine + Feruloyl-CoA  (cytosol)
   Genes: NZ_CP016211_1_8701292_8700666

4. S-adenosyl-L-methionine:caffeoyl-CoA 3-O-methyltransferase, EC 2.1.1.104
   S-Adenosyl-L-methionine + 5-Hydroxyferuloyl-CoA ⇌ 2 H+ + S-Adenosyl-homocysteine + Sinapoyl-CoA  (cytosol)
   Genes: NZ_CP016211_1_8701292_8700666

5. Ferulate:CoA ligase (AMP-forming), EC 6.2.1.12
   ATP + CoA + Ferulate → H+ + AMP + PPi + Feruloyl-CoA  (cytosol)
   Genes: NZ_CP016211_1_13304001_13305551 or NZ_CP016211_1_4373717_4372296 or NZ_CP016211_1_5282136_5280625 or NZ_CP016211_1_5548395_5550164 or NZ_CP016211_1_8035431_8036960

6. Sinapate:CoA ligase (AMP-forming), EC 6.2.1.12
   ATP + CoA + Sinapate → H+ + AMP + PPi + Sinapoyl-CoA  (cytosol)
   Genes: NZ_CP016211_1_5548395_5550164

7. trans-Cinnamate:CoA ligase (AMP-forming), EC 6.2.1.12
   ATP + CoA + (E)-Cinnamate → H+ + AMP + PPi + Cinnamoyl-CoA  (cytosol)
   Genes: NZ_CP016211_1_5548395_5550164

8. 4-coumarate:CoA ligase (AMP-forming), EC 6.2.1.12
   ATP + CoA + 5-Hydroxyferulate → AMP + PPi + 5-Hydroxyferuloyl-CoA  (cytosol)
   Genes: NZ_CP016211_1_5548395_5550164